Phospholipid metabolism in Corynebacterium provencense

Class: Lipid metabolism. Proteins placed by automatic annotation (unreviewed entries).

Other members. Genes: pgsA2 (Csp1_12240, A0A2Z3YTT7)
